Organism: Cellulomonas aerilata. Proteins placed by automatic annotation (unreviewed entries).

Member: D-alanine--D-alanine ligase (EC 6.3.2.4). Genes: ddlA (CAE01nite_02030, A0A512D7L8), ddl (CAE01nite_34870, A0A512DH34)
  2 D-alanine + ATP = D-alanyl-D-alanine + ADP + phosphate + H(+) [RHEA:11224]
Member: UDP-N-acetylmuramate dehydrogenase (EC 1.3.1.98). Genes: murB (CAE01nite_05820, A0A512D8Y4)
  UDP-N-acetyl-alpha-D-muramate + NADP(+) = UDP-N-acetyl-3-O-(1-carboxyvinyl)-alpha-D-glucosamine + NADPH + H(+) [RHEA:12248]
Member: UDP-N-acetylmuramoyl-L-alanine--D-glutamate ligase (EC 6.3.2.9). Genes: murD (CAE01nite_32770, A0A512DGI1)
  UDP-N-acetyl-alpha-D-muramoyl-L-alanine + D-glutamate + ATP = UDP-N-acetyl-alpha-D-muramoyl-L-alanyl-D-glutamate + ADP + phosphate + H(+) [RHEA:16429]
Member: UDP-N-acetylglucosamine 1-carboxyvinyltransferase (EC 2.5.1.7). Genes: murA (CAE01nite_34760, A0A512DGZ8)
  phosphoenolpyruvate + UDP-N-acetyl-alpha-D-glucosamine = UDP-N-acetyl-3-O-(1-carboxyvinyl)-alpha-D-glucosamine + phosphate [RHEA:18681]
Member: UDP-N-acetylmuramate--L-alanine ligase (EC 6.3.2.8). Genes: murC (CAE01nite_32740, A0A512DGD6)
  UDP-N-acetyl-alpha-D-muramate + L-alanine + ATP = UDP-N-acetyl-alpha-D-muramoyl-L-alanine + ADP + phosphate + H(+) [RHEA:23372]
Member: UDP-N-acetylmuramoyl-tripeptide--D-alanyl-D-alanine ligase (EC 6.3.2.10). Genes: murF (CAE01nite_32790, A0A512DGD1)
  D-alanyl-D-alanine + UDP-N-acetyl-alpha-D-muramoyl-L-alanyl-gamma-D-glutamyl-meso-2,6-diaminopimelate + ATP = UDP-N-acetyl-alpha-D-muramoyl-L-alanyl-gamma-D-glutamyl-meso-2,6-diaminopimeloyl-D-alanyl-D-alanine + ADP + phosphate + H(+) [RHEA:28374]
Member: phospho-N-acetylmuramoyl-pentapeptide-transferase (EC 2.7.8.13). Genes: mraY (CAE01nite_32780, A0A512DGD3)
  UDP-N-acetyl-alpha-D-muramoyl-L-alanyl-gamma-D-glutamyl-meso-2,6-diaminopimeloyl-D-alanyl-D-alanine + di-trans,octa-cis-undecaprenyl phosphate = di-trans,octa-cis-undecaprenyl diphospho-N-acetyl-alpha-D-muramoyl-L-alanyl-D-glutamyl-meso-2,6-diaminopimeloyl-D-alanyl-D-alanine + UMP [RHEA:28386]
Member: undecaprenyldiphospho-muramoylpentapeptide beta-N-acetylglucosaminyltransferase (EC 2.4.1.227). Genes: murG (CAE01nite_32750, A0A512DH86)
  di-trans,octa-cis-undecaprenyl diphospho-N-acetyl-alpha-D-muramoyl-L-alanyl-D-glutamyl-meso-2,6-diaminopimeloyl-D-alanyl-D-alanine + UDP-N-acetyl-alpha-D-glucosamine = di-trans,octa-cis-undecaprenyl diphospho-[N-acetyl-alpha-D-glucosaminyl-(1->4)]-N-acetyl-alpha-D-muramoyl-L-alanyl-D-glutamyl-meso-2,6-diaminopimeloyl-D-alanyl-D-alanine + UDP + H(+) [RHEA:31227]
Other members. Genes: murE (CAE01nite_32800, A0A512DGH0), CAE01nite_32050 (A0A512DH24)

Pathway: peptidoglycan biosynthesis (cell wall biogenesis) in Cellulomonas aerilata.
